A KEGG organism pathway
Organism: Perca flavescens (yellow perch) (Eukaryotes > Animals > Fishes > other Teleostei)
Genes are placed on KEGG's reference pathway by orthology. The organism may not use every step.

Reaction sequence 1:
(1) L-Glutamate => 4-Aminobutanoate. L-Glutamate <=> 4-Aminobutanoate + CO2 (R00261, EC 4.1.1.15). Catalysed by glutamate decarboxylase: gad3 (114564902), gad2 (114549192), gad1 (114563881), 114564971.
(2) 4-Aminobutanoate <=> Succinate semialdehyde. 4-Aminobutanoate + 2-Oxoglutarate <=> Succinate semialdehyde + L-Glutamate (R01648, EC 2.6.1.19). Catalysed by 4-aminobutyrate aminotransferase / (S)-3-amino-2-methylpropionate transaminase: abat (114570139).
(3) Succinate semialdehyde => Succinate. Succinate semialdehyde + NAD+ + H2O <=> Succinate + NADH + H+ (R00713, EC 1.2.1.24). Catalysed by succinate-semialdehyde dehydrogenase: aldh5a1 (114557009).

Further reactions:
* L-Glutamate <=> Ammonia + 2-Oxoglutarate. L-Glutamate + NAD+ + H2O <=> 2-Oxoglutarate + Ammonia + NADH + H+ (R00243, EC 1.4.1.3). Catalysed by glutamate dehydrogenase (NAD(P)+): glud1b (114547893), glud1 (114571753).
* L-Glutamate <=> Ammonia + 2-Oxoglutarate. L-Glutamate + NADP+ + H2O <=> 2-Oxoglutarate + Ammonia + NADPH + H+ (R00248, EC 1.4.1.3). Catalysed by glutamate dehydrogenase (NAD(P)+): glud1b, glud1.
* L-Glutamate => L-Glutamine. ATP + L-Glutamate + Ammonia <=> ADP + Orthophosphate + L-Glutamine (R00253, EC 6.3.1.2). Catalysed by glutamine synthetase: 114570721, glulb (114561161), 114548543, 114565023, 114564411.
* L-Glutamine => Ammonia + L-Glutamate. L-Glutamine + H2O <=> L-Glutamate + Ammonia (R00256, EC 3.5.1.2, 6.3.5.5). Catalysed by glutaminase: 114559189, gls2b (114554399), glsb (114563779), glsa (114550704); carbamoyl-phosphate synthase / aspartate carbamoyltransferase / dihydroorotase: cad (114572997).
* Ammonia => Carbamoyl phosphate. 2 ATP + Ammonia + CO2 + H2O <=> 2 ADP + Orthophosphate + Carbamoyl phosphate (R00149, EC 6.3.4.16). Catalysed by carbamoyl-phosphate synthase (ammonia): cps1 (114563820).
* L-Glutamine => Carbamoyl phosphate. 2 ATP + L-Glutamine + HCO3- + H2O <=> 2 ADP + Orthophosphate + L-Glutamate + Carbamoyl phosphate (R00575, EC 6.3.5.5). Catalysed by carbamoyl-phosphate synthase / aspartate carbamoyltransferase / dihydroorotase: cad.
* 2-Oxoglutaramate => 2-Oxoglutarate. 2-Oxoglutaramate + H2O <=> 2-Oxoglutarate + Ammonia (R00269, EC 3.5.1.3). Catalysed by omega-amidase: nit2 (114561356).
* L-Glutamine => D-Glucosamine 6-phosphate. L-Glutamine + D-Fructose 6-phosphate <=> L-Glutamate + D-Glucosamine 6-phosphate (R00768, EC 2.6.1.16). Catalysed by glutamine---fructose-6-phosphate transaminase (isomerizing): gfpt1 (114555402), gfpt2 (114562722).
* L-Glutamine => 5-Phosphoribosylamine. 5-Phosphoribosylamine + Diphosphate + L-Glutamate <=> L-Glutamine + 5-Phospho-alpha-D-ribose 1-diphosphate + H2O (R01072, EC 2.4.2.14). Catalysed by amidophosphoribosyltransferase: ppat (114562115).
* (S)-1-Pyrroline-5-carboxylate <=> L-Glutamate. (S)-1-Pyrroline-5-carboxylate + NAD+ + 2 H2O <=> L-Glutamate + NADH + H+ (R00707, EC 1.2.1.88). Catalysed by 1-pyrroline-5-carboxylate dehydrogenase: aldh4a1 (114554134).
* (S)-1-Pyrroline-5-carboxylate <=> L-Glutamate. (S)-1-Pyrroline-5-carboxylate + NADP+ + 2 H2O <=> L-Glutamate + NADPH + H+ (R00708, EC 1.2.1.88). Catalysed by 1-pyrroline-5-carboxylate dehydrogenase: aldh4a1.
* Citrate => beta-Citryl-L-glutamate. ATP + Citrate + L-Glutamate <=> ADP + Orthophosphate + beta-Citryl-L-glutamate (R10677, EC 6.3.1.17). Catalysed by beta-citrylglutamate/N-acetylaspartylglutamate synthase: rimkla (114558866).
* L-Alanine <=> Pyruvate. L-Alanine + 2-Oxoglutarate <=> Pyruvate + L-Glutamate (R00258, EC 2.6.1.2). Catalysed by alanine transaminase: gpt (114565272), 114565947, 114560977, si:ch211-217a12.1 (114548969).
* L-Alanine => Pyruvate. L-Alanine + Glyoxylate <=> Pyruvate + Glycine (R00369, EC 2.6.1.44). Catalysed by alanine-glyoxylate transaminase / (R)-3-amino-2-methylpropionate-pyruvate transaminase: agxt2 (114571143); alanine-glyoxylate transaminase / serine-glyoxylate transaminase / serine-pyruvate transaminase: 114566090, agxta (114562070).
* 2-Oxosuccinamate => Oxaloacetate. 2-Oxosuccinamate + H2O <=> Oxaloacetate + Ammonia (R00348, EC 3.5.1.3). Catalysed by omega-amidase: nit2.
* L-Aspartate <=> Oxaloacetate. L-Aspartate + 2-Oxoglutarate <=> Oxaloacetate + L-Glutamate (R00355, EC 2.6.1.1). Catalysed by aspartate aminotransferase, cytoplasmic: got1 (114571840), 114572695, got1l1 (114556412); aspartate aminotransferase, mitochondrial: got2 (114558307).
* L-Aspartate => Oxaloacetate. L-Aspartate + H2O + Oxygen <=> Oxaloacetate + Ammonia + Hydrogen peroxide (R00357, EC 1.4.3.2). Catalysed by L-amino-acid oxidase: il4i1 (114552578), 114545909, 114545953, 114546186, 114546189, 114546190, 114546191.
* D-Aspartate => Oxaloacetate. D-Aspartate + H2O + Oxygen <=> Oxaloacetate + Ammonia + Hydrogen peroxide (R00359, EC 1.4.3.1). Catalysed by D-aspartate oxidase: ddo (114547029).
* L-Asparagine => L-Aspartate. L-Asparagine + H2O <=> L-Aspartate + Ammonia (R00485, EC 3.5.1.1). Catalysed by L-asparaginase / beta-aspartyl-peptidase: asrgl1 (114571617), 114572124, 114572457.
* L-Aspartate => N-Acetyl-L-aspartate. Acetyl-CoA + L-Aspartate <=> CoA + N-Acetyl-L-aspartate (R00487, EC 2.3.1.17). Catalysed by aspartate N-acetyltransferase: aspnat (114545966), 114562953.
* N-Acetyl-L-aspartate => L-Aspartate. N-Acetyl-L-aspartate + H2O <=> Acetate + L-Aspartate (R00488, EC 3.5.1.15). Catalysed by aspartoacylase: aspa (114566856).
* L-Aspartate <=> L-Asparagine. ATP + L-Aspartate + L-Glutamine + H2O <=> AMP + Diphosphate + L-Asparagine + L-Glutamate (R00578, EC 6.3.5.4). Catalysed by asparagine synthase (glutamine-hydrolysing): asns (114568692).
* L-Aspartate => N6-(1,2-Dicarboxyethyl)-AMP. GTP + IMP + L-Aspartate <=> GDP + Orthophosphate + N6-(1,2-Dicarboxyethyl)-AMP (R01135, EC 6.3.4.4). Catalysed by adenylosuccinate synthase: adss2l (114566942), adss1 (114547357), adss2 (114572025).
* N6-(1,2-Dicarboxyethyl)-AMP => Fumarate. N6-(1,2-Dicarboxyethyl)-AMP <=> Fumarate + AMP (R01083, EC 4.3.2.2). Catalysed by adenylosuccinate lyase: adsl (114569557).
* L-Aspartate => N-Carbamoyl-L-aspartate. Carbamoyl phosphate + L-Aspartate <=> Orthophosphate + N-Carbamoyl-L-aspartate (R01397, EC 2.1.3.2). Catalysed by carbamoyl-phosphate synthase / aspartate carbamoyltransferase / dihydroorotase: cad.
* L-Aspartate => N-(L-Arginino)succinate. ATP + L-Citrulline + L-Aspartate <=> AMP + Diphosphate + N-(L-Arginino)succinate (R01954, EC 6.3.4.5). Catalysed by argininosuccinate synthase: ass1 (114570915).
* N-(L-Arginino)succinate => Fumarate. N-(L-Arginino)succinate <=> Fumarate + L-Arginine (R01086, EC 4.3.2.1). Catalysed by argininosuccinate lyase: asl (114566658).
* N-Acetyl-L-aspartate => N-Acetylaspartylglutamate. ATP + N-Acetyl-L-aspartate + L-Glutamate <=> ADP + Orthophosphate + N-Acetylaspartylglutamate (R10678, EC 6.3.2.41). Catalysed by beta-citrylglutamate/N-acetylaspartylglutamate synthase: rimkla.

Compounds on the reference map, across all species:
Ammonia; Pyruvate; L-Glutamate; 2-Oxoglutarate; Oxaloacetate; L-Alanine; Succinate; L-Aspartate; L-Glutamine; Fumarate; L-Asparagine; Citrate; Carbamoyl phosphate; Succinate semialdehyde; 4-Aminobutanoate; D-Glucosamine 6-phosphate; D-Aspartate; N-Carbamoyl-L-aspartate; 2-Oxoglutaramate; N-Acetyl-L-aspartate; 2-Oxosuccinamate; 5-Phosphoribosylamine; N-(L-Arginino)succinate; N6-(1,2-Dicarboxyethyl)-AMP; (S)-1-Pyrroline-5-carboxylate; N-Acetylaspartylglutamate; beta-Citryl-L-glutamate; N-Acetylaspartylglutamylglutamate

Name of this pathway: Alanine, aspartate and glutamate metabolism - Perca flavescens (yellow perch)
KEGG pathway pflv00250
Class: Metabolism > Amino acid metabolism

Modules complete in this genome:
* GABA (gamma-Aminobutyrate) shunt (M00027)

Related pathways:
* Glycolysis / Gluconeogenesis; Citrate cycle (TCA cycle); Arginine biosynthesis; Purine metabolism; Pyrimidine metabolism; Glycine, serine and threonine metabolism; Arginine and proline metabolism; Histidine metabolism; beta-Alanine metabolism; D-Amino acid metabolism; Glutathione metabolism; Amino sugar and nucleotide sugar metabolism; Pyruvate metabolism; Glyoxylate and dicarboxylate metabolism; Butanoate metabolism; Nicotinate and nicotinamide metabolism; Pantothenate and CoA biosynthesis; Porphyrin metabolism; Nitrogen metabolism
